Organism: Paenarthrobacter nitroguajacolicus. Proteins placed by automatic annotation (unreviewed entries).

Member: 6-carboxytetrahydropterin synthase (EC 4.1.2.50). Genes: FQP90_14385 (A0A558GWE6)
  7,8-dihydroneopterin 3'-triphosphate + H2O = 6-carboxy-5,6,7,8-tetrahydropterin + triphosphate + acetaldehyde + 2 H(+) [RHEA:27966]

Pathway: 7-cyano-7-deazaguanine biosynthesis (purine metabolism) in Paenarthrobacter nitroguajacolicus.
